2259134.3 (emmamglass/ProbioticsAndWomensHealth): Glyoxylate and dicarboxylate metabolism
Organism: Sutterella megalosphaeroides
4 reactions and 10 genes.
The model file names no subsystems; reactions are grouped by the subsystem or pathway that their identifiers have in BiGG, VMH, KEGG or MetaCyc, so a group may be only a fragment of its pathway.
Gene identifiers with a prefix, such as sutt:SUTMEG_16500, appear to be sequence matches in KEGG and can belong to other species.

- Tartrate -> Oxaloacetate + H2O in the cytosol. (R,R)-Tartrate Hydro-Lyase (Oxaloacetate-Forming) (EC 4.2.1.32), encoded by sutt:SUTMEG_16500 or sutt:SUTMEG_16510.
- 2-Phosphoglycolate + H2O -> Glycolate + Phosphate in the cytosol. Phosphoglycolate Phosphatase, Glyoxysomal (EC 3.1.3.18), encoded by hdt:HYPDE_31078 or sutt:SUTMEG_06460 or sutt:SUTMEG_03470.
- NAD + Glycine + Tetrahydrofolate <-> NADH + CO2 + NH3 + 5-10-Methylenetetrahydrofolate in the cytosol. Aminomethyltransferase (EC 1.4.4.2, 1.8.1.4, 2.1.2.10), encoded by mmas:MYMAC_006077.
- NAD + Formate -> NADH + CO2 in the cytosol. Nad+ Oxidoreductase (EC 1.17.1.9, 1.2.1.2), encoded by sutt:SUTMEG_01470 or sutt:SUTMEG_06590 or sutk:FG381_04425 or sutk:FG381_04420.